D-ribose degradation in Xylona heveae TC161

Class: Carbohydrate metabolism. Proteins placed by automatic annotation (unreviewed entries).

Sub-pathway: D-ribose 5-phosphate from beta-D-ribopyranose
Step 2 of 2: ribokinase (EC 2.7.1.15). Genes: L228DRAFT_249888 (A0A165ABF1)
  D-ribose + ATP = D-ribose 5-phosphate + ADP + H(+) [RHEA:13697]
